# Chromatin organisation > DNA methylation > ROS1-mediated DNA demethylation > regulatory factor (MEM1)

Organism: Actinidia chinensis
Source: MapMan bin assignment (PLAZA 5.0)

Genes assigned to this bin (1):
- Actinidia31036

Identifier: 12.5.3.3
Parent bin: Chromatin organisation > DNA methylation > ROS1-mediated DNA demethylation
